Organism: Phytophthora infestans T30-4. Proteins placed by automatic annotation (unreviewed entries).

Other members. Genes: PITG_14808 (D0NP35)

Pathway: protoheme biosynthesis (porphyrin-containing compound metabolism) in Phytophthora infestans T30-4.
